Organism: Sclerotinia trifoliorum. Proteins placed by automatic annotation (unreviewed entries).

Sub-pathway: xanthine from guanine
Step 1 of 1: guanine deaminase (EC 3.5.4.3). Genes: SCLTRI_LOCUS6899 (A0A8H2ZPV0)
  guanine + H2O + H(+) = xanthine + NH4(+) [RHEA:14665]

Pathway: guanine degradation (purine metabolism) in Sclerotinia trifoliorum.
